RNA biosynthesis > transcriptional regulation > bZIP  transcription factor superfamily > TGA transcription factor activity > transcription factor (TGA)
Trifolium pratense, MapMan bin assignment (PLAZA 5.0)

Identifier: 15.5.4.4.1
Parent bin: RNA biosynthesis > transcriptional regulation > bZIP  transcription factor superfamily > TGA transcription factor activity

Genes assigned to this bin (13):
- TPR.G10272
- TPR.G21058
- TPR.G2247
- TPR.G23149
- TPR.G24890
- TPR.G26320
- TPR.G32936
- TPR.G34625
- TPR.G35765
- TPR.G38360
- TPR.G40215
- TPR.G7167
- TPR.G8539
